A KEGG organism pathway
Organism: Pyrococcus kukulkanii (Prokaryotes > Archaea > Methanobacteriota > Pyrococcus)
Projected from a reference pathway through KEGG orthologs, so not all of it need apply to this organism.
Only part of this genome's gene assignments is listed here.

Reactions:
* Coenzyme M 7-mercaptoheptanoylthreonine-phosphate heterodisulfide => Coenzyme B + Coenzyme M. Coenzyme B + Coenzyme M + 2 Reduced ferredoxin + 2 CO2 + 2 H+ <=> Coenzyme M 7-mercaptoheptanoylthreonine-phosphate heterodisulfide + 2 Oxidized ferredoxin + 2 Formate (R11944, EC 1.8.98.6). Catalysed by formate dehydrogenase (coenzyme F420) alpha subunit: TQ32_10390.
* L-Tyrosine => Tyramine. L-Tyrosine <=> Tyramine + CO2 (R00736, EC 4.1.1.25). Catalysed by tyrosine decarboxylase / aspartate 1-decarboxylase: TQ32_05860.
* Glycerone phosphate <=> D-Fructose 1,6-bisphosphate. D-Fructose 1,6-bisphosphate <=> Glycerone phosphate + D-Glyceraldehyde 3-phosphate (R01068, EC 4.1.2.13). Catalysed by fructose 1,6-bisphosphate aldolase/phosphatase: TQ32_03250; fructose-bisphosphate aldolase, class I: TQ32_06310.
* D-Fructose 1,6-bisphosphate => D-Fructose 6-phosphate. D-Fructose 1,6-bisphosphate + H2O <=> D-Fructose 6-phosphate + Orthophosphate (R00762, EC 3.1.3.11). Catalysed by fructose 1,6-bisphosphate aldolase/phosphatase: TQ32_03250.
* D-Ribulose 5-phosphate + Formaldehyde <=> D-arabino-Hex-3-ulose 6-phosphate (R05338, EC 4.1.2.43). Catalysed by 3-hexulose-6-phosphate synthase / 6-phospho-3-hexuloisomerase: TQ32_01240.
* D-arabino-Hex-3-ulose 6-phosphate <=> D-Fructose 6-phosphate (R05339, EC 5.3.1.27). Catalysed by 3-hexulose-6-phosphate synthase / 6-phospho-3-hexuloisomerase: TQ32_01240.
* 3-Phosphonooxypyruvate => O-Phospho-L-serine. O-Phospho-L-serine + 2-Oxoglutarate <=> 3-Phosphonooxypyruvate + L-Glutamate (R04173, EC 2.6.1.52). Catalysed by phosphoserine transaminase: TQ32_10080.
* Formate => CO2. Formate + NAD+ <=> H+ + CO2 + NADH (R00519, EC 1.17.1.9). Catalysed by formate dehydrogenase iron-sulfur subunit: TQ32_09765.
* Formate => CO2. Formate + Coenzyme F420 <=> CO2 + Reduced coenzyme F420 (R10797, EC 1.17.98.3). Catalysed by formate dehydrogenase (coenzyme F420) alpha subunit: TQ32_10390.
* Acetyl-CoA => Pyruvate. 2 Reduced ferredoxin + Acetyl-CoA + CO2 + 2 H+ <=> 2 Oxidized ferredoxin + Pyruvate + CoA (R01196, EC 1.2.7.1). Catalysed by pyruvate ferredoxin oxidoreductase alpha subunit: porA (TQ32_04870); pyruvate ferredoxin oxidoreductase delta subunit: porD (TQ32_04865); 2-oxoisovalerate/pyruvate ferredoxin oxidoreductase gamma subunit: TQ32_04845.
* Coenzyme F420 => Reduced coenzyme F420. Coenzyme F420 + Hydrogen <=> Reduced coenzyme F420 (R03025, EC 1.12.98.1). Catalysed by coenzyme F420 hydrogenase subunit beta: TQ32_09755.
* D-Fructose 6-phosphate => D-Fructose 1,6-bisphosphate. ADP + D-Fructose 6-phosphate <=> AMP + D-Fructose 1,6-bisphosphate (R05805, EC 2.7.1.146). Catalysed by ADP-dependent phosphofructokinase/glucokinase: TQ32_08590.

The pathway described above: Methane metabolism - Pyrococcus kukulkanii
KEGG pathway pyc00680
Class: Metabolism > Energy metabolism

Methane is metabolized principally by methanotrophs and methanogens in the global carbon cycle. Methanotrophs consume methane as the only source of carbon, while methanogens produce methane as a metabolic byproduct. Methylotrophs, which are microorganisms that can obtain energy for growth by oxidizing one-carbon compounds, such as methanol and methane, are situated between methanotrophs and methanogens. Methanogens can obtain energy for growth by converting a limited number of substrates to methane under anaerobic conditions. Three types of methanogenic pathways are known: CO2 to methane, methanol to methane, and acetate to methane. Methanogens use 2-mercaptoethanesulfonate (CoM; coenzyme M) as the terminal methyl carrier in methanogenesis and have four enzymes for CoM biosynthesis. Coenzyme B-Coenzyme M heterodisulfide reductase (Hdr), requiring for the final reaction steps of methanogenic pathway, is divided into two types: cytoplasmic HdrABC in most methanogens and membrane-bound HdrED in Methanosarcina species. In methanotrophs and methyltrophs methane is oxidized to form formaldehyde, which is at the diverging point for further oxidation to CO2 for energy source and assimilation for biosynthesis. There are three pathways that convert formaldehyde to C2 or C3 compounds: serine pathway, ribulose monophosphate pathway, and xylulose monophosphate pathway. The first two pathways are found in prokaryotes and the third is found in yeast. As a special case of methylotrophs, various amines can be used as carbon sources in trimethylamine metabolism.
